# Glycerolipid metabolism - Streptomyces fodineus
KEGG pathway spun00561
Organism: Streptomyces fodineus (Prokaryotes > Bacteria > Actinomycetota > Streptomyces)
The steps and any description are KEGG's general ones. This genome's genes are matched to them by orthology.
Class: Metabolism > Lipid metabolism

[Reactions]
- 1-Acyl-sn-glycerol 3-phosphate => Phosphatidate. Phosphatidate + CoA <=> 1-Acyl-sn-glycerol 3-phosphate + Acyl-CoA (R02241, EC 2.3.1.51). Catalysed by 1-acyl-sn-glycerol-3-phosphate acyltransferase: BFF78_30565, BFF78_32630, BFF78_33740, BFF78_35520.
- 1,2-Diacyl-sn-glycerol => Triacylglycerol. Triacylglycerol + CoA <=> 1,2-Diacyl-sn-glycerol + Acyl-CoA (R02251, EC 2.3.1.20). Catalysed by wax synthase / diacylglycerol O-acyltransferase: BFF78_05055.
- sn-Glycerol 3-phosphate => Glycerol. sn-Glycerol 3-phosphate + H2O <=> Glycerol + Orthophosphate (R00841, EC 3.1.3.21). Catalysed by glycerol-1-phosphatase: BFF78_32480.
- Glycerol => sn-Glycerol 3-phosphate. ATP + Glycerol <=> ADP + sn-Glycerol 3-phosphate (R00847, EC 2.7.1.30). Catalysed by glycerol kinase: BFF78_33225, BFF78_34620, BFF78_39540.
- Digalactosyl-diacylglycerol => 1,2-Diacyl-3-beta-D-galactosyl-sn-glycerol. Digalactosyl-diacylglycerol + H2O <=> 1,2-Diacyl-3-beta-D-galactosyl-sn-glycerol + D-Galactose (R04470, EC 3.2.1.22). Catalysed by alpha-galactosidase: BFF78_05130, BFF78_06375, BFF78_37940.
- Glycerone => Glycerone phosphate. Phosphoenolpyruvate + Glycerone <=> Pyruvate + Glycerone phosphate (R01012, EC 2.7.1.121). Catalysed by phosphoenolpyruvate---glycerone phosphotransferase subunit DhaK: BFF78_38500; phosphoenolpyruvate---glycerone phosphotransferase subunit DhaL: BFF78_38495; phosphoenolpyruvate---glycerone phosphotransferase subunit DhaM: BFF78_38490.
- D-Glyceraldehyde <=> D-Glycerate. D-Glyceraldehyde + NAD+ + H2O <=> D-Glycerate + NADH + H+ (R01752, EC 1.2.1.3). Catalysed by aldehyde dehydrogenase (NAD+): BFF78_05185, BFF78_16460, BFF78_19215, BFF78_29450, BFF78_32920, BFF78_38920.
- D-Glycerate => 2-Phospho-D-glycerate. D-Glycerate + ATP <=> 2-Phospho-D-glycerate + ADP (R08572, EC 2.7.1.165). Catalysed by glycerate 2-kinase: BFF78_09100.
- Glycerol <=> D-Glyceraldehyde. Glycerol + NADP+ <=> D-Glyceraldehyde + NADPH + H+ (R01041, EC 1.1.1.2). Catalysed by alcohol dehydrogenase (NADP+): BFF78_16330.
